Pyridoxine 5'-phosphate biosynthesis in Natronospirillum operosum

Class: Cofactor biosynthesis. Proteins placed by automatic annotation (unreviewed entries).

Sub-pathway: pyridoxine 5'-phosphate from D-erythrose 4-phosphate
Step 2 of 5: 4-phosphoerythronate dehydrogenase (EC 1.1.1.290). Genes: pdxB (E4656_00335, A0A4Z0WB04)
  4-phospho-D-erythronate + NAD(+) = (R)-3-hydroxy-2-oxo-4-phosphooxybutanoate + NADH + H(+) [RHEA:18829]
Step 4 of 5: 4-hydroxythreonine-4-phosphate dehydrogenase (EC 1.1.1.262). Genes: pdxA (E4656_00545, A0A4Z0WB39)
  4-(phosphooxy)-L-threonine + NAD(+) = 3-amino-2-oxopropyl phosphate + CO2 + NADH [RHEA:32275]
Step 5 of 5: pyridoxine 5'-phosphate synthase (EC 2.6.99.2). Genes: pdxJ (E4656_15455, A0A4Z0W3R9)
  3-amino-2-oxopropyl phosphate + 1-deoxy-D-xylulose 5-phosphate = pyridoxine 5'-phosphate + phosphate + 2 H2O + H(+) [RHEA:15265]
